Ubiquinone biosynthesis in Afipia clevelandensis ATCC 49720

Class: Cofactor biosynthesis. Proteins placed by automatic annotation (unreviewed entries).

Member: 4-hydroxybenzoate polyprenyltransferase (EC 2.5.1.39). Genes: ubiA (HMPREF9696_02556, K8P3J6)
  all-trans-octaprenyl diphosphate + 4-hydroxybenzoate = 4-hydroxy-3-(all-trans-octaprenyl)benzoate + diphosphate [RHEA:27782]
Member: 2-methoxy-6-polyprenyl-1,4-benzoquinol methylase (EC 2.1.1.201); demethylmenaquinone methyltransferase (EC 2.1.1.163). Genes: ubiE (HMPREF9696_03200, K8NXE9)
  a 2-methoxy-6-(all-trans-polyprenyl)benzene-1,4-diol + S-adenosyl-L-methionine = a 5-methoxy-2-methyl-3-(all-trans-polyprenyl)benzene-1,4-diol + S-adenosyl-L-homocysteine + H(+) [RHEA:28286]
  a 2-demethylmenaquinol + S-adenosyl-L-methionine = a menaquinol + S-adenosyl-L-homocysteine + H(+) [RHEA:42640]
Member: 3-demethylubiquinol 3-O-methyltransferase (EC 2.1.1.64); 2-polyprenyl-6-hydroxyphenol methylase (EC 2.1.1.222). Genes: ubiG (HMPREF9696_02803, K8P5G6)
  a 3-demethylubiquinol + S-adenosyl-L-methionine = a ubiquinol + S-adenosyl-L-homocysteine + H(+) [RHEA:44380]
  a 3-(all-trans-polyprenyl)benzene-1,2-diol + S-adenosyl-L-methionine = a 2-methoxy-6-(all-trans-polyprenyl)phenol + S-adenosyl-L-homocysteine + H(+) [RHEA:31411]
Other members. Genes: HMPREF9696_03062 (K8NUD9), HMPREF9696_03199 (K8P3Z7), HMPREF9696_00891 (K8PLR1)
